Pathway: Glycerolipid metabolism - Tuanshanicoccus yangjingiae
KEGG pathway tya00561
Organism: Tuanshanicoccus yangjingiae (Prokaryotes > Bacteria > Bacilli > Tuanshanicoccus)
Projected from a reference pathway through KEGG orthologs, so not all of it need apply to this organism.
Only part of this genome's gene assignments is listed here.
Class: Metabolism > Lipid metabolism

## Reactions
- Glycerol => sn-Glycerol 3-phosphate. ATP + Glycerol <=> ADP + sn-Glycerol 3-phosphate (R00847, EC 2.7.1.30). Catalysed by glycerol kinase: glpK (JDW14_02400).
- Digalactosyl-diacylglycerol => 1,2-Diacyl-3-beta-D-galactosyl-sn-glycerol. Digalactosyl-diacylglycerol + H2O <=> 1,2-Diacyl-3-beta-D-galactosyl-sn-glycerol + D-Galactose (R04470, EC 3.2.1.22). Catalysed by alpha-galactosidase: JDW14_07750.
- Acyl-[acyl-carrier protein] => Acyl phosphate. Acyl-[acyl-carrier protein] + Orthophosphate <=> Acyl phosphate + Acyl-carrier protein (R12240, EC 2.3.1.274). Catalysed by phosphate acyltransferase: plsX (JDW14_01355).
